Polyketide sugar unit biosynthesis - Acidimicrobium ferrooxidans
KEGG pathway afo00523
Organism: Acidimicrobium ferrooxidans (Prokaryotes > Bacteria > Actinomycetota > Acidimicrobium)
Projected from a reference pathway through KEGG orthologs, so not all of it need apply to this organism.
Class: Metabolism > Metabolism of terpenoids and polyketides

dTDP-L-Rha biosynthesis, Glc-1P => dTDP-L-Rha (module M00793, complete in this genome)
1. D-Glucose 1-phosphate => dTDP-glucose. dTTP + D-Glucose 1-phosphate <=> Diphosphate + dTDP-glucose (R02328, EC 2.7.7.24). Catalysed by glucose-1-phosphate thymidylyltransferase: Afer_0733.
2. dTDP-glucose => dTDP-4-oxo-6-deoxy-D-glucose. dTDP-glucose <=> dTDP-4-oxo-6-deoxy-D-glucose + H2O (R06513, EC 4.2.1.46). Catalysed by dTDP-glucose 4,6-dehydratase: Afer_0734.
3. dTDP-4-oxo-6-deoxy-D-glucose <=> dTDP-4-dehydro-beta-L-rhamnose (R06514, EC 5.1.3.13). Catalysed by dTDP-4-dehydrorhamnose 3,5-epimerase: Afer_0540.
4. dTDP-4-dehydro-beta-L-rhamnose => dTDP-L-rhamnose. dTDP-L-rhamnose + NADP+ <=> dTDP-4-dehydro-beta-L-rhamnose + NADPH + H+ (R02777, EC 1.1.1.133). Catalysed by dTDP-4-dehydrorhamnose reductase: Afer_0735.

Compounds on the reference map, across all species
D-Glucose 1-phosphate; dTDP-4-dehydro-beta-L-rhamnose; dTDP-glucose; dTDP-6-deoxy-beta-L-talose; dTDP-L-rhamnose; dTDP-4-amino-4,6-dideoxy-D-glucose; dTDP-D-glucuronate; dTDP-3,4-dioxo-2,6-dideoxy-D-glucose; dTDP-D-fucose; dTDP-4-dimethylamino-4,6-dideoxy-5-C-methyl-D-allose; dTDP-4-oxo-5-C-methyl-L-rhamnose; dTDP-4-amino-4,6-dideoxy-5-C-methyl-D-allose; dTDP-4-oxo-6-deoxy-D-glucose; dTDP-3-oxo-6-deoxy-D-glucose; dTDP-3-oxo-4,6-dideoxy-D-glucose; dTDP-3-amino-3,4,6-trideoxy-D-glucose; dTDP-D-desosamine; dTDP-6-deoxy-D-allose; dTDP-3-methyl-4-oxo-2,6-dideoxy-L-allose; dTDP-L-mycarose; Maltol; dTDP-L-megosamine; dTDP-L-olivose; dTDP-L-oleandrose; dTDP-4-oxo-2,6-dideoxy-D-glucose; dTDP-3-amino-3,6-dideoxy-D-glucose; dTDP-4-oxo-6-deoxy-D-allose; dTDP-4-oxo-2,6-dideoxy-L-mannose; dTDP-4-oxo-2,6-dideoxy-D-allose; dTDP-D-mycaminose; dTDP-3-amino-2,3,6-trideoxy-4-keto-D-glucose; dTDP-5-dimethyl-L-lyxose; dTDP-3-oxo-2,6-dideoxy-D-glucose; dTDP-2,6-dideoxy-D-kanosamine; dTDP-D-angolosamine; dTDP-4-oxo-2,3,6-trideoxy-D-glucose; dTDP-4-amino-2,3,4,6-tetradeoxy-D-glucose; dTDP-D-forosamine; dTDP-3-methyl-4-oxo-2,6-dideoxy-D-glucose; dTDP-3-amino-3,6-dideoxy-alpha-D-galactopyranose; dTDP-3-dimethylamino-3,6-dideoxy-alpha-D-galactopyranose; dTDP-3-dehydro-6-deoxy-alpha-D-galactopyranose; dTDP-3-acetamido-3,6-dideoxy-alpha-D-galactopyranose; dTDP-alpha-D-fucofuranose; dTDP-3-O-methyl-4-oxo-2,6-dideoxy-L-mannose; dTDP-3-N,N-dimethylamino-2,3,6-trideoxy-4-keto-D-glucose; dTDP-3-N,N-dimethylamino-4-oxo-2,3,6-trideoxy-L-allose; dTDP-4-hydroxyamino-4,6-dideoxy-alpha-D-glucose; dTDP-4-deoxy-4-thio-alpha-D-digitoxose; dTDP-3-O-methyl-beta-L-rhamnose; dTDP-4-oxo-alpha-D-xylose; dTDP-4-oxo-2-deoxy-alpha-D-pentos-2-ene; dTDP-4-oxo-2-deoxy-beta-L-xylose; dTDP-4-amino-2,4-dideoxy-beta-L-xylose; dTDP-4-methylamino-2,4-dideoxy-beta-L-xylose; dTDP-4-ethylamino-3-O-methyl-2,4-dideoxy-L-threo-pentopyranose; dTDP-3-methyl-4-oxo-alpha-D-ribopyranose; dTDP-madurosamine

Modules complete in this genome
- dTDP-L-Rha biosynthesis, Glc-1P => dTDP-L-Rha (M00793)

Related pathways
- Novobiocin biosynthesis; Amino sugar and nucleotide sugar metabolism; Streptomycin biosynthesis
